Organism: Martelella lutilitoris. Proteins placed by automatic annotation (unreviewed entries).

Sub-pathway: D-xylulose 5-phosphate from L-arabinose (bacterial route)
Step 1 of 3: L-arabinose isomerase (EC 5.3.1.4). Genes: araA (FF124_06430, A0A5C4JTQ7)
  beta-L-arabinopyranose = L-ribulose [RHEA:14821]

Pathway: L-arabinose degradation via L-ribulose (carbohydrate degradation) in Martelella lutilitoris.
